EMBL GEMs Corynebacterium kutscheri DSM 20755: Alanine and Aspartate Metabolism
Organism: Corynebacterium kutscheri DSM 20755
5 reactions and 7 genes.
The model file names no subsystems; reactions are grouped by the subsystem or pathway that their identifiers have in BiGG, VMH, KEGG or MetaCyc, so a group may be only a fragment of its pathway.

1. Alanine racemase (ALAR), EC 5.1.1.1
   L-Alanine <-> D-Alanine  (cytosol)
   Genes: WP_046438731.1

2. L-asparaginase (ASNN), EC 3.5.1.38
   L-Asparagine + H2O -> L-Aspartate + Ammonium  (cytosol)
   Genes: WP_046438674.1 or WP_046439886.1

3. Asparagine synthase (glutamine-hydrolysing) (ASNS1), EC 6.3.5.4
   L-Aspartate + ATP + L-Glutamine + H2O -> AMP + L-Asparagine + L-Glutamate + H+ + Diphosphate  (cytosol)
   Genes: WP_046439955.1

4. Aspartate transaminase (ASPTA), EC 2.6.1.1
   2-Oxoglutarate + L-Aspartate <-> L-Glutamate + Oxaloacetate  (cytosol)
   Genes: WP_046438983.1 or WP_046440637.1

5. L-aspartase (ASPT), EC 4.3.1.1
   L-Aspartate -> Fumarate + Ammonium  (cytosol)
   Genes: WP_046439387.1

Genes: WP_046438731.1, WP_046438674.1, WP_046439886.1, WP_046439955.1, WP_046439387.1, WP_046438983.1, WP_046440637.1